Biotin metabolism - Pseudoalteromonas agarivorans
KEGG pathway paga00780
Organism: Pseudoalteromonas agarivorans (Prokaryotes > Bacteria > other Gammaproteobacteria > Pseudoalteromonas)
The steps and any description are KEGG's general ones. This genome's genes are matched to them by orthology.
Class: Metabolism > Metabolism of cofactors and vitamins

## Biotin biosynthesis, pimeloyl-ACP/CoA => biotin (module M00123, complete in this genome)
1) Pimeloyl-[acyl-carrier protein] => 8-Amino-7-oxononanoate. Pimeloyl-[acyl-carrier protein] + L-Alanine <=> 8-Amino-7-oxononanoate + Acyl-carrier protein + CO2 (R10124, EC 2.3.1.47). Catalysed by 8-amino-7-oxononanoate synthase: bioF (PAGA_a1938).
2) New starting compound: Pimeloyl-CoA => 8-Amino-7-oxononanoate. Pimeloyl-CoA + L-Alanine <=> 8-Amino-7-oxononanoate + CoA + CO2 (R03210, EC 2.3.1.47). Catalysed by 8-amino-7-oxononanoate synthase: bioF.
3) 8-Amino-7-oxononanoate => 7,8-Diaminononanoate. S-Adenosyl-L-methionine + 8-Amino-7-oxononanoate <=> S-Adenosyl-4-methylthio-2-oxobutanoate + 7,8-Diaminononanoate (R03231, EC 2.6.1.62). Catalysed by adenosylmethionine---8-amino-7-oxononanoate aminotransferase: bioA (PAGA_a1936).
4) 7,8-Diaminononanoate => Dethiobiotin. ATP + 7,8-Diaminononanoate + CO2 <=> ADP + Orthophosphate + Dethiobiotin (R03182, EC 6.3.3.3). Catalysed by dethiobiotin synthetase: bioD (PAGA_a1940).
5) Dethiobiotin => Biotin. Dethiobiotin + Sulfur donor + 2 S-Adenosyl-L-methionine + 2 e- + 2 H+ <=> Biotin + 2 L-Methionine + 2 5'-Deoxyadenosine (R01078, EC 2.8.1.6). Catalysed by biotin synthase: bioB (PAGA_a1937).

## Pimeloyl-ACP biosynthesis, BioC-BioH pathway, malonyl-ACP => pimeloyl-ACP (module M00572, partly present)
1) Malonyl-[acyl-carrier protein] => Malonyl-[acp] methyl ester. S-Adenosyl-L-methionine + Malonyl-[acyl-carrier protein] <=> S-Adenosyl-L-homocysteine + Malonyl-[acp] methyl ester (R09543, EC 2.1.1.197). Catalysed by malonyl-CoA O-methyltransferase: bioC (PAGA_a1939).
2) Malonyl-[acp] methyl ester => 3-Ketoglutaryl-[acp] methyl ester. Malonyl-[acp] methyl ester + Malonyl-[acyl-carrier protein] <=> 3-Ketoglutaryl-[acp] methyl ester + CO2 + Acyl-carrier protein (R10115, EC 2.3.1.179, 2.3.1.41). Catalysed by 3-oxoacyl-[acyl-carrier-protein] synthase I: fabB (PAGA_a1220), fabB (PAGA_b0773); 3-oxoacyl-[acyl-carrier-protein] synthase II: fabF (PAGA_a2287), fabF (PAGA_b0776).
3) 3-Ketoglutaryl-[acp] methyl ester => 3-Hydroxyglutaryl-[acp] methyl ester. 3-Ketoglutaryl-[acp] methyl ester + NADPH + H+ <=> 3-Hydroxyglutaryl-[acp] methyl ester + NADP+ (R10116, EC 1.1.1.100). Catalysed by 3-oxoacyl-[acyl-carrier protein] reductase: fabG (PAGA_a2056), fabG (PAGA_a2289), fabG (PAGA_b0775).
4) 3-Hydroxyglutaryl-[acp] methyl ester => Enoylglutaryl-[acp] methyl ester. 3-Hydroxyglutaryl-[acp] methyl ester <=> Enoylglutaryl-[acp] methyl ester + H2O (R10117, EC 4.2.1.59). Catalysed by 3-hydroxyacyl-[acyl-carrier-protein] dehydratase: fabZ (PAGA_a1286).
5) Enoylglutaryl-[acp] methyl ester => Glutaryl-[acp] methyl ester. Reaction R10118. No gene is listed for this step.
6) Glutaryl-[acp] methyl ester => 3-Ketopimeloyl-[acp] methyl ester. Glutaryl-[acp] methyl ester + Malonyl-[acyl-carrier protein] <=> 3-Ketopimeloyl-[acp] methyl ester + CO2 + Acyl-carrier protein (R10119, EC 2.3.1.179, 2.3.1.41). Catalysed by 3-oxoacyl-[acyl-carrier-protein] synthase I: fabB; 3-oxoacyl-[acyl-carrier-protein] synthase II: fabF.
7) 3-Ketopimeloyl-[acp] methyl ester => 3-Hydroxypimeloyl-[acp] methyl ester. 3-Ketopimeloyl-[acp] methyl ester + NADPH + H+ <=> 3-Hydroxypimeloyl-[acp] methyl ester + NADP+ (R10120, EC 1.1.1.100). Catalysed by 3-oxoacyl-[acyl-carrier protein] reductase: fabG.
8) 3-Hydroxypimeloyl-[acp] methyl ester => Enoylpimeloyl-[acp] methyl ester. 3-Hydroxypimeloyl-[acp] methyl ester <=> Enoylpimeloyl-[acp] methyl ester + H2O (R10121, EC 4.2.1.59). Catalysed by 3-hydroxyacyl-[acyl-carrier-protein] dehydratase: fabZ.
9) Enoylpimeloyl-[acp] methyl ester => Pimeloyl-[acyl-carrier protein] methyl ester. Reaction R10122. No gene is listed for this step.
10) Pimeloyl-[acyl-carrier protein] methyl ester => Pimeloyl-[acyl-carrier protein]. Pimeloyl-[acyl-carrier protein] methyl ester + H2O <=> Pimeloyl-[acyl-carrier protein] + Methanol (R09725, EC 3.1.1.85). Catalysed by pimeloyl-[acyl-carrier protein] methyl ester esterase: bioH (PAGA_a3709).

## Further reactions
- 8-Amino-7-(carboxyamino)nonanoate => Dethiobiotin. 8-Amino-7-(carboxyamino)nonanoate + ATP <=> Dethiobiotin + ADP + Orthophosphate (R12934, EC 6.3.3.3). Catalysed by dethiobiotin synthetase: bioD.
- Biotin => Biotinyl-5'-AMP. ATP + Biotin <=> Diphosphate + Biotinyl-5'-AMP (R01074, EC 6.3.4.15). Catalysed by BirA family transcriptional regulator, biotin operon repressor / biotin---[acetyl-CoA-carboxylase] ligase: birA (PAGA_a3789).
- Biotinyl-5'-AMP => Holo-[carboxylase]. Biotinyl-5'-AMP + Apo-[carboxylase] <=> AMP + Holo-[carboxylase] (R05145, EC 6.3.4.15). Catalysed by BirA family transcriptional regulator, biotin operon repressor / biotin---[acetyl-CoA-carboxylase] ligase: birA.

## Modules complete in this genome
- Biotin biosynthesis, pimeloyl-ACP/CoA => biotin (M00123)
